pterostilbene biosynthesis

Organism: Corchorus capsularis
Source: CcapsularisCyc enzyme list, placed on PMN pathways by enzyme name (computationally predicted pathway/genome database)

Reactions in order:
1. S-adenosyl-L-methionine + trans-resveratrol => 3-methoxy-4',5-dihydroxy-trans-stilbene + S-adenosyl-L-homocysteine + H+ (RXN-11895)
   enzyme: resveratrol O-methyltransferase, encoded by CCACVL1_08235, CCACVL1_29333, CCACVL1_00030
2. S-adenosyl-L-methionine + 3-methoxy-4',5-dihydroxy-trans-stilbene => pterostilbene + S-adenosyl-L-homocysteine + H+ (RXN-11896)
   enzyme: 3-methoxy-4',5-dihydroxy-trans-stilbene methyltransferase, encoded by CCACVL1_08235, CCACVL1_29333, CCACVL1_00030

Genes (3): CCACVL1_08235, CCACVL1_29333, CCACVL1_00030

Identifier: PWY-6665
Pathway class: Stilbene Biosynthesis
Linked pathways: trans-resveratrol -> resveratrol biosynthesis
Expected taxonomic range: Viridiplantae
Expected taxonomic range: Viridiplantae
References: PMID 18799660, 21116625, 21056131, 20807001

Summary (from the reference record of this pathway):
The compound pterostilbene is a stilbene produced by a number of plants as a defense response compound. Its localization varies in different plant species, it is commonly found in leaves and fruits such as Vitis vinifera and blueberries, in the heartwood of sandalwood trees, and in barks of Guibourtia tessmanii [PMID 12150803]. pterostilbene has been subjected to a number of pharmacological studies because of their known medicinal properties in folk medicine. Its chemical structure is very similar to resveratrol, but because of its double methylated nature it carries higher bioavailability [PMID 21116625], and thus has a higher transport rate into cells. Based on animal studies, pterostilbene has been shown to be effective as an antineoplastic [PMID 21056131] antiinflammatory as well as anti-oxidant agent and all these properties are reviewed in this monograph [PMID 20807001]. In this pathway, the methyltransferase enzymes responsible for the formation of pterostilbene from the precursor resveratrol via resveratrol monomethyl ether has been cloned [PMID 18799660].
